cholesterol biosynthesis (plants, early side-chain reductase)

Organism: Oryza rufipogon
Source: OrufipogonCyc enzyme list, placed on PMN pathways by enzyme name (computationally predicted pathway/genome database)

Identifier: PWY18C3-1
Pathway class: Sterol Biosynthesis
Linked pathways: cycloartenol -> cycloartenol biosynthesis; cholesterol -> solasodine and soladulcidine biosynthesis
Expected taxonomic range: Viridiplantae
Expected taxonomic range: Viridiplantae
References: PMID 4207200, 10852933, 25556315, 11393511, 20935049, 11125077, 11519011, 12692338, 12226510, 23717318, 17157337, 16298403, 23788733, 22180624, 17090106, 23473422, 21902244, 26671544, 26276843, 8031136, 21147141, 26876023, 28005066, 25217510

Summary (from the reference record of this pathway):
Until recently the biosynthesis of cholesterol in plants was poorly understood and only a few enzymes involved in this pathway had been characterized [PMID 25217510]. On the other hand, this pathway has been elucidated in much more detail in animals (see for instance superpathway of cholesterol biosynthesis) [PMID 21902244]. Cholesterol has been found in plants at much lower concentrations than in animals, i.e. 1-2% of the total sterols but can accumulate to significant higher levels in Solanaceae. The more prominent sterols in plants, which have been investigated in more detail are the phytosterols (C24-alkylsterols), (see phytosterol biosynthesis (plants)). The observation that cholesterol level and steroidal glycoalkaloid biosynthesis in potato appeared to be connected confirmed previous results and laid the foundation to studies that implicated the involvement of cholesterol in the biosynthesis of steroidal glycoalkaloids [PMID 23473422]. Because of their adverse effects in human diet steroidal glycoalkaloids are considered a health threat [PMID 17090106], a fact which in view of the advantageous pharmaceutical properties of steroidal glycoalkaloids resulted in considerable efforts to elucidate the underlying pathways of cholesterol, α-tomatine in tomato (see solasodine and soladulcidine biosynthesis, α-tomatine biosynthesis) [PMID 22180624, 23788733] and α-chaconine and α-solanine in potato (see α-solanine/α-chaconine biosynthesis) [PMID 16298403, 17157337]. Furthermore, cholesterol is an important component of membranes and protective surface layers and gives rise to phytoecdysteroids [PMID 11393511, 25556315]. The finding that cholesterol is usually present in plants in only diminutive amounts but rises to significant higher levels in members of the Solaneceae family suggests that the biosynthesis of cholesterol in those species might be distinct from that of other plants. For instance, in Nicotiana benthamiana the level of cholesterol reaches up to 12% of the total sterols in this plant [PMID 26671544]. The cholesterol biosynthetic pathway is the gateway to various steroids and vitamins, e.g. vitamin D3 (see vitamin D3 biosynthesis) [PMID 23717318]. Metabolic intermediates such as cycloartenol and desmosterol are branching points that either give way to plant C-24 alkylsterols (see phytosterol biosynthesis (plants)) or cholesterol. That depends on the activity of basically two enzymes competing for those substrates, i.e. the sterol C-24 methyltransferase 1 which steers the flux of carbon towards C-24 alkylsterols and in doing so lowers cholesterol biosynthesis [PMID 10852933, 12226510, 12692338] and the sterol side chain reductase (SSR2) which has been shown to form respective precursor and cholesterol by reducing the side chain of cycloartenol and desmosterol [PMID 25217510]. Using the human 24-dehydrocholesterol reductase (DHCR24) [PMID 11519011] as probe and performing an blast against the potato unigene database [PMID 11125077] and the tomato database [PMID 20935049] resulted in the identification of cDNA's (SSR2s) which encoded sterol side chain reductases in potato and tomato able to carry out the reduction of cycloartenol to form cycloartanol and desmosterol to yield cholesterol, respectively [PMID 25217510]. The SSR2 cDNA of tomato was then used in a similar fashion to identify the entire set of cholesterogenesis genes in Solanum lycopersicum and Nicotiana benthamiana, and translating this information into the reaction sequence required for the biosynthesis of cholesterol in plants [PMID 28005066, 26876023]. It was found that the catalyzing proteins of this pathway often are promiscuous and are active in related pathways such as phytosterol biosynthesis (plants) as well. This is in accordance with the evolutionary 'patchwork' hypothesis, proposing that ancestral enzymes with low substrate specificity develop narrower specificities through duplication and diversification over time, which eventually result in the genesis of new pathways with enzymes of new catalytic properties [PMID 4207200, 26276843]. This is exemplified by the C4-demethylation complex formed by sterol methyl oxidases (SMO's), 3β-hydroxysteroid dehydrogenase/C4-decarboxylase (3βHSD), and 3-oxosteroid reductase (SDR) [PMID 8031136, 21902244, 21147141]. In the cholesterol biosynthesis (plants) the tomato and Nicotiana benthamiana SMO3 and 4 encoded proteins have been found to be specific for this pathway, whereas the SMO1 and 2 encoded proteins are catalyzing reactions in the phytosterol biosynthesis (plants). Since both groups of SMO's are in a multi-enzyme complex with the promiscuous 3βHSD and SDR encoded proteins, the specificity of the SMO's determines in what pathway, cholesterol biosynthesis (plants) or phytosterol biosynthesis (plants), those enzyme complexes operate [PMID 28005066, 26876023].

Reaction steps:
1. cycloartenol + NADPH + H+ => 24(25)-dihydrocycloartenol + NADP+ (EC 1.3.1.72; RXN-4282)
   no enzyme is linked to this step in the database
2. 24(25)-dihydrocycloartenol + 6 ferrocytochrome b5 + 3 dioxygen + 5 H+ => (3β,9β)-4α-demethyl-4α-carboxy-9,19-cyclolanost-3-ol + 6 ferricytochrome b5 + 4 H2O (EC 1.14.18.9; RXN-20433)
   no enzyme is linked to this step in the database
3. (3β,9β)-4α-demethyl-4α-carboxy-9,19-cyclolanost-3-ol + NAD+ => 31-norcycloartanone + NADH + CO2 (EC 1.1.1.418; RXN-20434)
   no enzyme is linked to this step in the database
4. 31-norcycloartanone + NADPH + H+ => 31-norcycloartanol + NADP+ (EC 1.1.1.270; RXN-20435)
   no enzyme is linked to this step in the database
5. 31-norcycloartanol => 4α,14α-dimethyl-cholesta-8-enol (EC 5.5.1.9; RXN-20436)
   no enzyme is linked to this step in the database
6. 4α,14α-dimethyl-cholesta-8-enol + 3 dioxygen + 3 reduced [NADPH-hemoprotein reductase] => 4α-methyl-cholesta-8,14-dienol + formate + 4 H2O + 3 oxidized [NADPH-hemoprotein reductase] + H+ (EC 1.14.14.154; RXN-20438)
   no enzyme is linked to this step in the database
7. 4α-methyl-cholesta-8,14-dienol + NADPH + H+ => 4α-methyl-cholesta-8-enol + NADP+ (EC 1.3.1.70; RXN-20439)
   no enzyme is linked to this step in the database
8. 4α-methyl-cholesta-8-enol <=> 4α-methyl-5α-cholest-7-en-3β-ol (EC 5.3.3.5; RXN-4286)
   no enzyme is linked to this step in the database
9. 4α-methyl-5α-cholest-7-en-3β-ol + 6 ferrocytochrome b5 + 3 dioxygen + 5 H+ => 4α-carboxy-5α-cholest-7-en-3β-ol + 6 ferricytochrome b5 + 4 H2O (EC 1.14.18.M9; RXN-20440)
   no enzyme is linked to this step in the database
10. 4α-carboxy-5α-cholest-7-en-3β-ol + NAD+ => lathosterone + NADH + CO2 (EC 1.1.1.418; RXN-20441)
   no enzyme is linked to this step in the database
11. lathosterone + NADPH + H+ => lathosterol + NADP+ (EC 1.1.1.270; RXN-20442)
   no enzyme is linked to this step in the database
12. lathosterol + 2 ferrocytochrome b5 + dioxygen + 2 H+ => 7-dehydrocholesterol + 2 ferricytochrome b5 + 2 H2O (EC 1.14.19.20; 1.14.21.6-RXN)
   no enzyme is linked to this step in the database
13. 7-dehydrocholesterol + NADPH + H+ => cholesterol + NADP+ (EC 1.3.1.21; RXN66-323)
   enzyme: 7-dehydrocholesterol reductase, encoded by ORUFI02G16580

Genes (1): ORUFI02G16580
